Organism: Chara braunii
Source: MapMan bin assignment (PLAZA 5.0)

Genes assigned to this bin (3):
- CBR_g57727
- CBR_g17885
- CBR_g4811

MapMan bin: Enzyme classification > EC_4 lyases > EC_4.4 carbon-sulfur lyase
Identifier: 50.4.4
Parent bin: Enzyme classification > EC_4 lyases
